# Styrene degradation - Pseudomonas asturiensis
KEGG pathway past00643
Organism: Pseudomonas asturiensis (Prokaryotes > Bacteria > other Gammaproteobacteria > Pseudomonas)
The steps and any description are KEGG's general ones. This genome's genes are matched to them by orthology.
Class: Metabolism > Xenobiotics biodegradation and metabolism

## Reactions
* Homogentisate => 4-Maleylacetoacetate. Homogentisate + Oxygen <=> 4-Maleylacetoacetate (R02519, EC 1.13.11.5). Catalysed by homogentisate 1,2-dioxygenase: N015_10405.
* 4-Maleylacetoacetate <=> 4-Fumarylacetoacetate (R03181, EC 5.2.1.2). Catalysed by maleylacetoacetate isomerase: maiA (N015_10390).
* 4-Fumarylacetoacetate => Fumarate + Acetoacetate. Acetoacetate + Fumarate <=> 4-Fumarylacetoacetate + H2O (R01364, EC 3.7.1.2). Catalysed by fumarylacetoacetase: fahA (N015_10410).
* Acrylic acid => Propenoyl-CoA. Acetyl-CoA + Acrylic acid <=> Acetate + Propenoyl-CoA (R05509, EC 2.8.3.12). Catalysed by glutaconate CoA-transferase, subunit A: N015_21215; glutaconate CoA-transferase, subunit B: N015_21210.
* Acrylamide => Acrylic acid. Acrylic acid + Ammonia <=> Acrylamide + H2O (R05551, EC 3.5.1.4). Catalysed by amidase: N015_11650, N015_15750, N015_18585.
* 2-Phenylacetamide => Phenylacetic acid. 2-Phenylacetamide + H2O <=> Phenylacetic acid + Ammonia (R02540, EC 3.5.1.4). Catalysed by amidase: N015_11650, N015_15750, N015_18585.
* Phenylacetonitrile => Phenylacetic acid. Phenylacetonitrile + 2 H2O <=> Phenylacetic acid + Ammonia (R07855, EC 3.5.5.1). Catalysed by nitrilase: N015_12060.
